RNA processing > RNA modification > histidine-tRNA maturation > histidine-tRNA guanylyltransferase (ICA)
Triticum turgidum, MapMan bin assignment (PLAZA 5.0)

Identifier: 16.5.10.1
Parent bin: RNA processing > RNA modification > histidine-tRNA maturation

Genes assigned to this bin (9):
TRITD1Bv1G017120, TRITD1Bv1G055710, TRITD1Bv1G055740, TRITD3Av1G071800, TRITD3Bv1G079430, TRITD4Bv1G025940, TRITD4Bv1G025950, TRITD5Av1G029550, TRITD5Bv1G028880
